Atrazine degradation - Candidatus Andeanibacterium colombiense
KEGG pathway acob00791
Organism: Candidatus Andeanibacterium colombiense (Prokaryotes > Bacteria > Alphaproteobacteria > Andeanibacterium)
Derived from the reference map by orthology, which does not show that the pathway is active here.
Class: Metabolism > Xenobiotics biodegradation and metabolism

Reactions
Urea => Urea-1-carboxylate. ATP + Urea + HCO3- <=> ADP + Orthophosphate + Urea-1-carboxylate (R00774, EC 6.3.4.6). Catalysed by urea/guanidine carboxylase: uca (P0Y56_16350).
Urea-1-carboxylate => CO2. Urea-1-carboxylate + H2O <=> 2 CO2 + 2 Ammonia (R00005, EC 3.5.1.54). Catalysed by allophanate hydrolase: atzF (P0Y56_16345).
ATP + Guanidine + HCO3- <=> ADP + Orthophosphate + Carboxyguanidine (R13626, EC 6.3.4.26). Catalysed by urea/guanidine carboxylase: uca.
Carboxyguanidine + H2O <=> Urea-1-carboxylate + Ammonia (R13628, EC 3.5.1.140). Catalysed by carboxyguanidine deiminase: P0Y56_16360; carboxyguanidine deiminase: P0Y56_16355.
